Phytohormone action > auxin > perception and signal transduction > signal mediator (ARF7/ARF19)
Helianthus annuus, MapMan bin assignment (PLAZA 5.0)

Identifier: 11.2.2.4
Parent bin: Phytohormone action > auxin > perception and signal transduction

Genes assigned to this bin (5):
HanXRQChr03g0060071, HanXRQChr03g0067321, HanXRQChr09g0245951, HanXRQChr10g0309591, HanXRQChr12g0359201
